Gut microbiome atlas model msp_1560: Propanoate metabolism
Organism: unclassified Muribaculaceae (metagenomic species pangenome msp_1560)
7 reactions.
The model file names no subsystems; reactions are grouped by the subsystem or pathway that their identifiers have in BiGG, VMH, KEGG or MetaCyc, so a group may be only a fragment of its pathway.

1. Propinol adenylate:CoA ligase (AMP-forming) (rxn00675), EC 6.2.1.1, 6.2.1.17
   CoA + Propionyladenylate -> AMP + Propionyl-CoA  (cytosol)

2. acetyl-CoA:phosphate acetyltransferase (rxn00670), EC 2.3.1.8
   Phosphate + H+ + Propionyl-CoA <-> CoA + Propionyl phosphate  (cytosol)

3. ATP:acetate phosphotransferase (rxn00985), EC 2.7.2.1, 2.7.2.15
   ADP + Propionyl phosphate -> ATP + H+ + Propionate  (cytosol)

4. Propanoyl-CoA:(acceptor) 2,3-oxidoreductase (rxn06691), EC 1.3.99.3
   Propionyl-CoA + Electron-transferring flavoprotein <-> Acrylyl-CoA + Reduced electron-transferring flavoprotein  (cytosol)

5. 2-oxobutanoate:ferredoxin 2-oxidoreductase (CoA-propanoylating) (rxn14178), EC 1.2.7.1, 1.2.7.2
   CoA + 2-Oxobutyrate + 2 Oxidizedferredoxin <-> CO2 + 2 H+ + Propionyl-CoA + 2 Reducedferredoxin  (cytosol)

6. Propanoate:CoA ligase (AMP-forming) (rxn00986), EC 6.2.1.1, 6.2.1.17
   PPi + Propionyladenylate -> ATP + H+ + Propionate  (cytosol)

7. Acetoacetyl-CoA:acetate CoA-transferase (rxn00990), EC 2.8.3.8
   Acetate + Acetoacetyl-CoA <-> Acetyl-CoA + Acetoacetate  (cytosol)